Phytohormone action > signalling peptides > NCRP (non-cysteine-rich-peptide) category > CIF-peptide activity > CIF-precursor polypeptide
Spirodela polyrhiza, MapMan bin assignment (PLAZA 5.0)

Identifier: 11.10.1.4.2
Parent bin: Phytohormone action > signalling peptides > NCRP (non-cysteine-rich-peptide) category > CIF-peptide activity

Genes assigned to this bin (1):
- Spipo14G0032100
